Adenosylcobalamin biosynthesis in Hansschlegelia beijingensis

Class: Cofactor biosynthesis. Proteins placed by automatic annotation (unreviewed entries).

Sub-pathway: cob(II)yrinate a,c-diamide from precorrin-2 (aerobic route)
Step 9 of 10: hydrogenobyrinic acid a,c-diamide synthase (glutamine-hydrolyzing) (EC 6.3.5.9). Genes: cobB (GGR24_001024, A0A7W6GE16)
  hydrogenobyrinate + 2 L-glutamine + 2 ATP + 2 H2O = hydrogenobyrinate a,c-diamide + 2 L-glutamate + 2 ADP + 2 phosphate + 2 H(+) [RHEA:12544]

Sub-pathway: cob(II)yrinate a,c-diamide from sirohydrochlorin (anaerobic route)
Step 6 of 10: cobalt-precorrin-5B (C(1))-methyltransferase (EC 2.1.1.195). Genes: cbiD (GGR24_001029, A0A7W6CWK1)
  Co-precorrin-5B + S-adenosyl-L-methionine = Co-precorrin-6A + S-adenosyl-L-homocysteine [RHEA:26285]

Sub-pathway: adenosylcobalamin from cob(II)yrinate a,c-diamide
Step 2 of 7: corrinoid adenosyltransferase (EC 2.5.1.17). Genes: GGR24_001019 (A0A7W6D0H3), GGR24_001508 (A0A7W6D1C1)
  2 cob(II)alamin + reduced [electron-transfer flavoprotein] + 2 ATP = 2 adenosylcob(III)alamin + 2 triphosphate + oxidized [electron-transfer flavoprotein] + 3 H(+) [RHEA:28671]
  2 cob(II)yrinate a,c diamide + reduced [electron-transfer flavoprotein] + 2 ATP = 2 adenosylcob(III)yrinate a,c-diamide + 2 triphosphate + oxidized [electron-transfer flavoprotein] + 3 H(+) [RHEA:11528]
Step 5 of 7: adenosylcobinamide-phosphate guanylyltransferase (EC 2.7.7.62); adenosylcobinamide kinase (EC 2.7.1.156). Genes: GGR24_001016 (A0A7W6CWG3)
  adenosylcob(III)inamide phosphate + GTP + H(+) = adenosylcob(III)inamide-GDP + diphosphate [RHEA:22712]
  adenosylcob(III)inamide + ATP = adenosylcob(III)inamide phosphate + ADP + H(+) [RHEA:15769]
  adenosylcob(III)inamide + GTP = adenosylcob(III)inamide phosphate + GDP + H(+) [RHEA:15765]
Step 7 of 7: adenosylcobinamide-GDP ribazoletransferase (EC 2.7.8.26). Genes: cobS (GGR24_002464, A0A7W6D0T6)
  alpha-ribazole + adenosylcob(III)inamide-GDP = adenosylcob(III)alamin + GMP + H(+) [RHEA:16049]
  alpha-ribazole 5'-phosphate + adenosylcob(III)inamide-GDP = adenosylcob(III)alamin 5'-phosphate + GMP + H(+) [RHEA:23560]

Not placed at a step:
Member: threonine-phosphate decarboxylase (EC 4.1.1.81). Genes: GGR24_001022 (A0A7W6D571)
  O-phospho-L-threonine + H(+) = (R)-1-aminopropan-2-yl phosphate + CO2 [RHEA:11492]
Other members. Genes: GGR24_001031 (A0A7W6CWH2), GGR24_001032 (A0A7W6CY23), GGR24_001030 (A0A7W6CY41), cobQ (GGR24_001020, A0A7W6D1K7), cobD (GGR24_001021, A0A7W6D3A8), GGR24_001028 (A0A7W6GEN6), GGR24_001026 (A0A7W6GET2), GGR24_001027 (A0A7W6GG67)
